One subsystem of Chlorella Ohadii GEM (fayazsoleymani/c_ohadii_GEM), a genome-scale metabolic model of Chlorella ohadii: 8 reactions and 16 genes.

1. sedoheptulose-7-phosphate:D-glyceraldehyde-3-phosphate glycoaldehyde transferase;transketolase, EC 2.2.1.1
   D-SEDOHEPTULOSE-7-P + D-glyceraldehyde 3-phosphate → RIBOSE-5P + D-xylulose 5-phosphate  (chloroplast)
   Genes: KAI7835555.1

2. ribulose-phosphate 3-epimerase;ribulose phosphate 3-epimerase;pentose-5-phosphate 3-epimerase, EC 5.1.3.1
   D-xylulose 5-phosphate → D-ribulose 5-phosphate  (chloroplast)
   Genes: KAI7843112.1 and KAI7845266.1

3. ribose-5-phosphate isomerase A;ribose 5-phosphate isomerase, EC 5.3.1.6
   D-ribulose 5-phosphate → RIBOSE-5P  (chloroplast)
   Genes: KAI7841747.1

4. phosphoglycerate kinase;3-phosphoglycerate kinase, EC 2.7.2.3
   ATP + 3-phospho-D-glycerate → 3-phospho-D-glyceroyl phosphate + ADP  (chloroplast)
   Genes: KAI7841103.1 or KAI7844575.1

5. glucose-6-phosphate isomerase;phosphoglucose isomerase;phosphohexose isomerase;glucose 6-phosphate isomerase;Glucose-6-phosphate isomerase, EC 5.3.1.9
   D-glucopyranose-6-phosphate → beta-D-fructofuranose 6-phosphate  (cytoplasm)
   Genes: KAI7835527.1 and KAI7837397.1

6. glyceraldehyde-3-phosphate dehydrogenase;NAD-dependent glyceraldehyde-3-phosphate dehydrogenase;glyceraldehyde 3-phosphate dehydrogenase;NAD+-dependent glyceraldehyde-3-phosphate dehydrogenase_chloroplast, EC 1.2.1.12
   D-glyceraldehyde 3-phosphate + phosphate + NAD+ → H+ + NADH + 3-phospho-D-glyceroyl phosphate  (chloroplast)
   Genes: KAI7835402.1 or KAI7839438.1 or KAI7837751.1 or KAI7835403.1

7. phosphoglycerate enolase;phosphopyruvate hydratase, EC 4.2.1.11
   phosphoenolpyruvate + H2O → 2-phospho-D-glycerate  (cytoplasm)
   Genes: KAI7836164.1

8. 2,3-bisphosphoglycerate-independent phosphoglycerate mutase;2,3-bisphosphoglycerate-dependent phosphoglycerate mutase;cofactor-independent phosphoglycerate mutase, EC 5.4.2.12
   2-phospho-D-glycerate → 3-phospho-D-glycerate  (cytoplasm)
   Genes: KAI7842857.1 or KAI7837955.1 or KAI7845742.1

Subsystem: Bifidobacterium shunt